Organism: Chenopodium quinoa
Source: MapMan bin assignment (PLAZA 5.0)

Ferrochelatase (7):
- LOC110702609 (ferrochelatase-2, chloroplastic-like)
- AUR62030256
- LOC110703265 (ferrochelatase-2, chloroplastic-like)
- LOC110698675 (ferrochelatase-2, chloroplastic-like)
- AUR62022054
- LOC110705467 (ferrochelatase-2, chloroplastic-like)
- AUR62010499

Oxygenase (4):
- AUR62011131
- AUR62013356
- AUR62039316
- LOC110696585 (probable inactive heme oxygenase 2, chloroplastic)

Phytochromobilin synthase (3):
AUR62015366, LOC110734512, LOC110704564

MapMan bin: Coenzyme metabolism > tetrapyrrol biosynthesis > heme biosynthesis and modification
Identifier: 7.12.5
Parent bin: Coenzyme metabolism > tetrapyrrol biosynthesis
Child terms with annotated genes: Coenzyme metabolism > tetrapyrrol biosynthesis > heme biosynthesis and modification > ferrochelatase (7); Coenzyme metabolism > tetrapyrrol biosynthesis > heme biosynthesis and modification > heme oxygenase (4); Coenzyme metabolism > tetrapyrrol biosynthesis > heme biosynthesis and modification > phytochromobilin synthase (3)
